Hydrolases: acting on ester bonds (EC 3.1) in the metabolic network seed_Seed272620_3 of Klebsiella pneumoniae subsp. pneumoniae (strain ATCC 700721 / MGH 78578)

- L-Histidinol-phosphate phosphohydrolase (rxn02160): L-histidinol phosphate + H2O => L-histidinol + phosphate [cytoplasm]. Genes: peg.2486. EC 3.1.3.15
- Lysophospholipase L1 (2-acylglycerophosphotidate, n-C12:0) (periplasm) (rxn08796): 1-dodecanoyl-sn-glycerol 3-phosphate + H2O <=> sn-glycerol 3-phosphate + H(+) + dodecanoate [cytoplasm]. Genes: peg.4354. EC 3.1.1.5
- Lysophospholipase L1 (2-acylglycerophosphotidate, n-C14:0) (periplasm) (rxn08797): sn-glycerol 3-phosphate + H(+) + tetradecanoate <=> 1-tetradecanoyl-sn-glycerol 3-phosphate + H2O [cytoplasm]. Genes: peg.4354. EC 3.1.1.5
- Lysophospholipase L1 (2-acylglycerophosphotidate, n-C18:0) (periplasm) (rxn08801): sn-glycerol 3-phosphate + H(+) + octadecanoate <=> 1-octadecanoyl-sn-glycero-3-phosphate + H2O [cytoplasm]. Genes: peg.4354. EC 3.1.1.5
- Lysophospholipase L1 (2-acylglycerophosphoglycerol, n-C12:0) (periplasm) (rxn08810): sn-glycero-3-phospho-(1'-rac-glycerol) + 2 H(+) + dodecanoate <=> 1-dodecanoyl-sn-glycero-3-phospho-(1'-sn-glycerol) + H2O [cytoplasm]. Genes: peg.4354. EC 3.1.1.5
- Lysophospholipase L2 (2-acylglycerophosphotidate, n-C12:0) (rxn08817): sn-glycerol 3-phosphate + dodecanoate <=> 2-dodecanoyl-sn-glycerol 3-phosphate + H2O [cytoplasm]. Genes: peg.4354. EC 3.1.1.5
- Lysophospholipase L2 (2-acylglycerophosphotidate, n-C14:0) (rxn08818): sn-glycerol 3-phosphate + tetradecanoate <=> 2-tetradecanoyl-sn-glycerol 3-phosphate + H2O [cytoplasm]. Genes: peg.4354. EC 3.1.1.5
- Lysophospholipase L2 (2-acylglycerophosphotidate, n-C16:0) (rxn08820): hexadecanoate + sn-glycerol 3-phosphate + 3 H(+) <=> 2-hexadecanoyl-sn-glycerol 3-phosphate + H2O [cytoplasm]. Genes: peg.4354. EC 3.1.1.5
- Lysophospholipase L2 (2-acylglycerophosphotidate, n-C18:0) (rxn08822): sn-glycerol 3-phosphate + 3 H(+) + octadecanoate <=> 2-octadecanoyl-sn-glycerol 3-phosphate + H2O [cytoplasm]. Genes: peg.4354. EC 3.1.1.5
- 2'-Deoxyuridine 5'-monophosphate phosphohydrolase (rxn01521): dUMP + H2O => 2'-deoxyuridine + phosphate [cytoplasm]. Genes: peg.467 or peg.3104 or peg.4842 or peg.4278. EC 3.1.3.5, 3.1.3.89, 3.1.3.2
- 2'-Deoxycytidine 5'-monophosphate phosphohydrolase (rxn01218): dCMP + H2O => 2'-deoxycytidine + phosphate [cytoplasm]. Genes: peg.467 or peg.4278. EC 3.1.3.5, 3.1.3.89, 3.1.3.2
- Thymidylate 5'-phosphohydrolase (rxn01145): dTMP + H2O => thymidine + phosphate [cytoplasm]. Genes: peg.467 or peg.4278. EC 3.1.3.5, 3.1.3.89
- 2'-Deoxyadenosine 5'-monophosphate phosphohydrolase (rxn01507): dAMP + H2O => 2'-deoxyadenosine + phosphate [cytoplasm]. Genes: peg.467 or peg.4278. EC 3.1.3.5, 3.1.3.89, 3.1.3.2
- dGTP triphosphohydrolase (rxn01352): H(+) + triphosphate + 2'-deoxyguanosine <=> dGTP + H2O [cytoplasm]. Genes: peg.1345 or peg.179. EC 3.1.5.1
- 4-carboxymethylbut-3-en-4-olide enol-lactonohydrolase (rxn02144): (4,5-dihydro-5-oxofuran-2-yl)-acetate + H2O => H(+) + 3-oxoadipate [cytoplasm]. Genes: peg.1549. EC 3.1.1.24
- 2-Phosphoglycolate phosphohydrolase (rxn00980): 2-phosphoglycolate + H2O => glycolate + phosphate [cytoplasm]. Genes: peg.3798. EC 3.1.3.18
- Phospholipase A1 (phosphatidate, n-C12:0) (periplasm) (rxn09123): dodecanoate + 2-dodecanoyl-sn-glycerol 3-phosphate <=> 1,2-didodecanoyl-sn-glycerol 3-phosphate + H2O [cytoplasm]. Genes: peg.4349. EC 3.1.1.32
- Phospholipase A1 (phosphatidylethanolamine, n-C16:0) (periplasm) (rxn09133): hexadecanoate + H(+) + 2-hexadecanoyl-sn-glycero-3-phosphoethanolamine <=> 1,2-dihexadecanoyl-sn-glycero-3-phosphoethanolamine + H2O [cytoplasm]. Genes: peg.4349. EC 3.1.1.32
- Phospholipase A2 (phosphatidate, n-C12:0) (periplasm) (rxn09144): 1-dodecanoyl-sn-glycerol 3-phosphate + 2 H(+) + dodecanoate <=> 1,2-didodecanoyl-sn-glycerol 3-phosphate + H2O [cytoplasm]. Genes: peg.4349. EC 3.1.1.4
- R04594 (rxn03150): alpha-ribazole 5'-phosphate + H2O => alpha-ribazole + phosphate [cytoplasm]. Genes: peg.691. EC 3.1.3.73
- 4-Nitrophenyl phosphate phosphohydrolase (rxn02166): 4-nitrophenyl phosphate + H2O => H(+) + 4-nitrophenol + phosphate [cytoplasm]. Genes: peg.329. EC 3.1.3.41, 3.1.3.1
- Lysophospholipase L1 (2-acylglycerophosphotidate, n-C14:1) (periplasm) (rxn08798): sn-glycerol 3-phosphate + tetradecenoic acid <=> 1-(7Z-tetradecenoyl)-sn-glycero-3-phosphate(2-) + H2O [cytoplasm]. Genes: peg.4354. EC 3.1.1.5
- Lysophospholipase L1 (2-acylglycerophosphotidate, n-C16:1) (periplasm) (rxn08800): sn-glycerol 3-phosphate + hexadecenoate <=> 1-hexadec-9-enoyl-sn-glycerol 3-phosphate + H2O [cytoplasm]. Genes: peg.4354. EC 3.1.1.5
- Lysophospholipase L1 (2-acylglycerophosphotidate, n-C18:1) (periplasm) (rxn08802): sn-glycerol 3-phosphate + octadecenoate <=> 1-octadec-11-enoyl-sn-glycerol 3-phosphate + H2O [cytoplasm]. Genes: peg.4354. EC 3.1.1.5
- Lysophospholipase L1 (2-acylglycerophosphoethanolamine, n-C12:0) (periplasm) (rxn08803): sn-glycero-3-phosphoethanolamine + dodecanoate <=> 1-Acyl-sn-glycero-3-phosphoethanolamine dodecanoyl + H2O [cytoplasm]. Genes: peg.4354. EC 3.1.1.5
- Lysophospholipase L1 (2-acylglycerophosphoethanolamine, n-C14:0) (periplasm) (rxn08804): sn-glycero-3-phosphoethanolamine + tetradecanoate <=> 1-Acyl-sn-glycero-3-phosphoethanolamine tetradecanoyl + H2O [cytoplasm]. Genes: peg.4354. EC 3.1.1.5
- Lysophospholipase L1 (2-acylglycerophosphoethanolamine, n-C14:1) (periplasm) (rxn08805): sn-glycero-3-phosphoethanolamine + tetradecenoic acid <=> 1-Acyl-sn-glycero-3-phosphoethanolamine tetradec-7-enoyl + H2O [cytoplasm]. Genes: peg.4354. EC 3.1.1.5
- Lysophospholipase L1 (2-acylglycerophosphoethanolamine, n-C16:0) (periplasm) (rxn08806): hexadecanoate + sn-glycero-3-phosphoethanolamine <=> 1-Acyl-sn-glycero-3-phosphoethanolamine hexadecanoyl + H2O [cytoplasm]. Genes: peg.4354. EC 3.1.1.5
- Lysophospholipase L1 (2-acylglycerophosphoethanolamine, n-C16:1) (periplasm) (rxn08807): sn-glycero-3-phosphoethanolamine + hexadecenoate <=> 1-Acyl-sn-glycero-3-phosphoethanolamine hexadec-9-enoyl + H2O [cytoplasm]. Genes: peg.4354. EC 3.1.1.5
- Lysophospholipase L1 (2-acylglycerophosphoethanolamine, n-C18:0) (periplasm) (rxn08808): L-2-Lysophosphatidylethanolamine + H2O => sn-glycero-3-phosphoethanolamine + octadecanoate [cytoplasm]. Genes: peg.4354. EC 3.1.1.5
- Lysophospholipase L1 (2-acylglycerophosphoethanolamine, n-C18:1) (periplasm) (rxn08809): sn-glycero-3-phosphoethanolamine + octadecenoate <=> L-2-Lysophosphatidylethanolamine + H2O [cytoplasm]. Genes: peg.4354. EC 3.1.1.5
- Lysophospholipase L1 (2-acylglycerophosphoglycerol, n-C14:0) (periplasm) (rxn08811): sn-glycero-3-phospho-(1'-rac-glycerol) + tetradecanoate <=> 1-Acyl-sn-glycero-3-phosphoglycerol tetradecanoyl + H2O [cytoplasm]. Genes: peg.4354. EC 3.1.1.5
- Lysophospholipase L1 (2-acylglycerophosphoglycerol, n-C14:1) (periplasm) (rxn08812): sn-glycero-3-phospho-(1'-rac-glycerol) + tetradecenoic acid <=> 1-Acyl-sn-glycero-3-phosphoglycerol tetradec-7-enoyl + H2O [cytoplasm]. Genes: peg.4354. EC 3.1.1.5
- Lysophospholipase L1 (2-acylglycerophosphoglycerol, n-C16:0) (periplasm) (rxn08813): hexadecanoate + sn-glycero-3-phospho-(1'-rac-glycerol) <=> 1-Acyl-sn-glycero-3-phosphoglycerol hexadecanoyl + H2O [cytoplasm]. Genes: peg.4354. EC 3.1.1.5
- Lysophospholipase L1 (2-acylglycerophosphoglycerol, n-C16:1) (periplasm) (rxn08814): sn-glycero-3-phospho-(1'-rac-glycerol) + hexadecenoate <=> 1-Acyl-sn-glycero-3-phosphoglycerol hexadec-9-enoyl + H2O [cytoplasm]. Genes: peg.4354. EC 3.1.1.5
- Lysophospholipase L1 (2-acylglycerophosphoglycerol, n-C18:0) (periplasm) (rxn08815): sn-glycero-3-phospho-(1'-rac-glycerol) + octadecanoate <=> 1-Acyl-sn-glycero-3-phosphoglycerol octadecanoyl + H2O [cytoplasm]. Genes: peg.4354. EC 3.1.1.5
- Lysophospholipase L1 (2-acylglycerophosphoglycerol, n-C18:1) (periplasm) (rxn08816): sn-glycero-3-phospho-(1'-rac-glycerol) + octadecenoate <=> 1-Acyl-sn-glycero-3-phosphoglycerol octadec-11-enoyl + H2O [cytoplasm]. Genes: peg.4354. EC 3.1.1.5
- Lysophospholipase L2 (2-acylglycerophosphotidate, n-C14:1) (rxn08819): sn-glycerol 3-phosphate + tetradecenoic acid <=> 2-tetradec-7-enoyl-sn-glycerol 3-phosphate + H2O [cytoplasm]. Genes: peg.4354. EC 3.1.1.5
- Lysophospholipase L2 (2-acylglycerophosphotidate, n-C16:1) (rxn08821): sn-glycerol 3-phosphate + hexadecenoate <=> 2-hexadec-9-enoyl-sn-glycerol 3-phosphate + H2O [cytoplasm]. Genes: peg.4354. EC 3.1.1.5
- Lysophospholipase L2 (2-acylglycerophosphotidate, n-C18:1) (rxn08823): sn-glycerol 3-phosphate + octadecenoate <=> 2-octadec-11-enoyl-sn-glycerol 3-phosphate + H2O [cytoplasm]. Genes: peg.4354. EC 3.1.1.5
- Lysophospholipase L2 (2-acylglycerophosphoethanolamine, n-C12:0) (rxn08838): sn-glycero-3-phosphoethanolamine + dodecanoate <=> 2-Acyl-sn-glycero-3-phosphoethanolamine dodecanoyl + H2O [cytoplasm]. Genes: peg.4354. EC 3.1.1.5
- Lysophospholipase L2 (2-acylglycerophosphoethanolamine, n-C14:0) (rxn08839): sn-glycero-3-phosphoethanolamine + tetradecanoate <=> 2-Acyl-sn-glycero-3-phosphoethanolamine tetradecanoyl + H2O [cytoplasm]. Genes: peg.4354. EC 3.1.1.5
- Lysophospholipase L2 (2-acylglycerophosphoethanolamine, n-C14:1) (rxn08840): sn-glycero-3-phosphoethanolamine + tetradecenoic acid <=> 2-Acyl-sn-glycero-3-phosphoethanolamine tetradec-7-enoyl + H2O [cytoplasm]. Genes: peg.4354. EC 3.1.1.5
- Lysophospholipase L2 (2-acylglycerophosphoethanolamine, n-C16:1) (rxn08842): sn-glycero-3-phosphoethanolamine + hexadecenoate <=> 2-Acyl-sn-glycero-3-phosphoethanolamine hexadec-9-enoyl + H2O [cytoplasm]. Genes: peg.4354. EC 3.1.1.5
- Lysophospholipase L2 (2-acylglycerophosphoethanolamine, n-C18:1) (rxn08844): sn-glycero-3-phosphoethanolamine + octadecenoate <=> 2-Acyl-sn-glycero-3-phosphoethanolamine octadec-11-enoyl + H2O [cytoplasm]. Genes: peg.4354. EC 3.1.1.5
- Lysophospholipase L2 (2-acylglycerophosphoglycerol, n-C12:0) (rxn08845): sn-glycero-3-phospho-(1'-rac-glycerol) + dodecanoate <=> 2-Acyl-sn-glycero-3-phosphoglycerol dodecanoyl + H2O [cytoplasm]. Genes: peg.4354. EC 3.1.1.5
- Lysophospholipase L2 (2-acylglycerophosphoglycerol, n-C14:0) (rxn08846): sn-glycero-3-phospho-(1'-rac-glycerol) + tetradecanoate <=> 2-Acyl-sn-glycero-3-phosphoglycerol tetradecanoyl + H2O [cytoplasm]. Genes: peg.4354. EC 3.1.1.5
- Lysophospholipase L2 (2-acylglycerophosphoglycerol, n-C14:1) (rxn08847): sn-glycero-3-phospho-(1'-rac-glycerol) + tetradecenoic acid <=> 2-Acyl-sn-glycero-3-phosphoglycerol tetradec-7-enoyl + H2O [cytoplasm]. Genes: peg.4354. EC 3.1.1.5
- Lysophospholipase L2 (2-acylglycerophosphoglycerol, n-C16:0) (rxn08848): hexadecanoate + sn-glycero-3-phospho-(1'-rac-glycerol) <=> 2-Acyl-sn-glycero-3-phosphoglycerol hexadecanoyl + H2O [cytoplasm]. Genes: peg.4354. EC 3.1.1.5
- Lysophospholipase L2 (2-acylglycerophosphoglycerol, n-C16:1) (rxn08849): sn-glycero-3-phospho-(1'-rac-glycerol) + hexadecenoate <=> 2-Acyl-sn-glycero-3-phosphoglycerol hexadec-9-enoyl + H2O [cytoplasm]. Genes: peg.4354. EC 3.1.1.5
- Lysophospholipase L2 (2-acylglycerophosphoglycerol, n-C18:0) (rxn08850): sn-glycero-3-phospho-(1'-rac-glycerol) + octadecanoate <=> 2-Acyl-sn-glycero-3-phosphoglycerol octadecanoyl + H2O [cytoplasm]. Genes: peg.4354. EC 3.1.1.5
- Lysophospholipase L2 (2-acylglycerophosphoglycerol, n-C18:1) (rxn08851): sn-glycero-3-phospho-(1'-rac-glycerol) + octadecenoate <=> 2-Acyl-sn-glycero-3-phosphoglycerol octadec-11-enoyl + H2O [cytoplasm]. Genes: peg.4354. EC 3.1.1.5
- phosphatidylglycerol phosphate phosphatase (periplasm, n-C14:0) (rxn09101): Phosphatidylglycerophosphate (didodecanoyl, n-C12:0) + H2O => Phosphatidylglycerol didodecanoyl + phosphate [cytoplasm]. Genes: peg.374. EC 3.1.3.27
- phosphatidylglycerol phosphate phosphatase (periplasm, n-C14:0) (rxn09102): Phosphatidylglycerophosphate (ditetradecanoyl, n-C14:0) + H2O => Phosphatidylglycerol ditetradecanoyl + phosphate [cytoplasm]. Genes: peg.374. EC 3.1.3.27
- phosphatidylglycerol phosphate phosphatase (periplasm, n-C14:1) (rxn09103): Phosphatidylglycerophosphate (ditetradec-7-enoyl, n-C14:1) + H2O => Phosphatidylglycerol ditetradec-7-enoyl + phosphate [cytoplasm]. Genes: peg.374. EC 3.1.3.27
- phosphatidylglycerol phosphate phosphatase (periplasm, n-C18:1) (rxn09107): Phosphatidylglycerophosphate (dioctadec-11-enoyl, n-C18:1) + H2O => Phosphatidylglycerol dioctadec-11-enoyl + phosphate [cytoplasm]. Genes: peg.374. EC 3.1.3.27
- Phospholipase A1 (phosphatidate, n-C14:0) (periplasm) (rxn09124): tetradecanoate + 2-tetradecanoyl-sn-glycerol 3-phosphate <=> 1,2-ditetradecanoyl-sn-glycerol 3-phosphate + H2O [cytoplasm]. Genes: peg.4349. EC 3.1.1.32
- Phospholipase A1 (phosphatidate, n-C14:1) (periplasm) (rxn09125): 2-tetradec-7-enoyl-sn-glycerol 3-phosphate + tetradecenoic acid <=> 1,2-ditetradec-7-enoyl-sn-glycerol 3-phosphate + H2O [cytoplasm]. Genes: peg.4349. EC 3.1.1.32
- Phospholipase A1 (phosphatidate, n-C16:1) (periplasm) (rxn09127): 2-hexadec-9-enoyl-sn-glycerol 3-phosphate + hexadecenoate <=> 1,2-dihexadec-9-enoyl-sn-glycerol 3-phosphate + H2O [cytoplasm]. Genes: peg.4349. EC 3.1.1.32
- Phospholipase A1 (phosphatidate, n-C18:1) (periplasm) (rxn09129): 2-octadec-11-enoyl-sn-glycerol 3-phosphate + octadecenoate <=> 1,2-dioctadec-11-enoyl-sn-glycerol 3-phosphate + H2O [cytoplasm]. Genes: peg.4349. EC 3.1.1.32
- Phospholipase A1 (phosphatidylethanolamine, n-C12:0) (periplasm) (rxn09130): 2-Acyl-sn-glycero-3-phosphoethanolamine dodecanoyl + dodecanoate <=> phosphatidylethanolamine didodecanoyl + H2O [cytoplasm]. Genes: peg.4349. EC 3.1.1.32
- Phospholipase A1 (phosphatidylethanolamine, n-C14:0) (periplasm) (rxn09131): phosphatidylethanolamine ditetradecanoyl + H2O <=> tetradecanoate + 2-Acyl-sn-glycero-3-phosphoethanolamine tetradecanoyl [cytoplasm]. Genes: peg.4349. EC 3.1.1.32
- Phospholipase A1 (phosphatidylethanolamine, n-C14:1) (periplasm) (rxn09132): 2-Acyl-sn-glycero-3-phosphoethanolamine tetradec-7-enoyl + tetradecenoic acid <=> phosphatidylethanolamine ditetradec-7-enoyl + H2O [cytoplasm]. Genes: peg.4349. EC 3.1.1.32
- Phospholipase A1 (phosphatidylethanolamine, n-C16:1) (periplasm) (rxn09134): 2-Acyl-sn-glycero-3-phosphoethanolamine hexadec-9-enoyl + hexadecenoate <=> phosphatidylethanolamine dihexadec-9enoyl + H2O [cytoplasm]. Genes: peg.4349. EC 3.1.1.32
- Phospholipase A1 (phosphatidylethanolamine, n-C18:1) (periplasm) (rxn09136): 2-Acyl-sn-glycero-3-phosphoethanolamine octadec-11-enoyl + octadecenoate <=> phosphatidylethanolamine dioctadec-11-enoyl + H2O [cytoplasm]. Genes: peg.4349. EC 3.1.1.32
- Phospholipase A1 (phosphatidylglycerol, n-C12:0) (periplasm) (rxn09137): 2-Acyl-sn-glycero-3-phosphoglycerol dodecanoyl + dodecanoate <=> Phosphatidylglycerol didodecanoyl + H2O [cytoplasm]. Genes: peg.4349. EC 3.1.1.32
- Phospholipase A1 (phosphatidylglycerol, n-C14:0) (periplasm) (rxn09138): Phosphatidylglycerol ditetradecanoyl + H2O <=> 2-Acyl-sn-glycero-3-phosphoglycerol tetradecanoyl + tetradecanoate [cytoplasm]. Genes: peg.4349. EC 3.1.1.32
- Phospholipase A1 (phosphatidylglycerol, n-C14:1) (periplasm) (rxn09139): Phosphatidylglycerol ditetradec-7-enoyl + H2O <=> 2-Acyl-sn-glycero-3-phosphoglycerol tetradec-7-enoyl + tetradecenoic acid [cytoplasm]. Genes: peg.4349. EC 3.1.1.32
- Phospholipase A1 (phosphatidylglycerol, n-C16:0) (periplasm) (rxn09140): hexadecanoate + 2-Acyl-sn-glycero-3-phosphoglycerol hexadecanoyl <=> Phosphatidylglycerol dihexadecanoyl + H2O [cytoplasm]. Genes: peg.4349. EC 3.1.1.32
- Phospholipase A1 (phosphatidylglycerol, n-C16:1) (periplasm) (rxn09141): 2-Acyl-sn-glycero-3-phosphoglycerol hexadec-9-enoyl + hexadecenoate <=> Phosphatidylglycerol dihexadec-9-enoyl + H2O [cytoplasm]. Genes: peg.4349. EC 3.1.1.32
- Phospholipase A1 (phosphatidylglycerol, n-C18:0) (periplasm) (rxn09142): 2-Acyl-sn-glycero-3-phosphoglycerol octadecanoyl + octadecanoate <=> Phosphatidylglycerol dioctadecanoyl + H2O [cytoplasm]. Genes: peg.4349. EC 3.1.1.32
- Phospholipase A1 (phosphatidylglycerol, n-C18:1) (periplasm) (rxn09143): 2-Acyl-sn-glycero-3-phosphoglycerol octadec-11-enoyl + octadecenoate <=> Phosphatidylglycerol dioctadec-11-enoyl + H2O [cytoplasm]. Genes: peg.4349. EC 3.1.1.32
- Phospholipase A2 (phosphatidate, n-C14:0) (periplasm) (rxn09145): 1-tetradecanoyl-sn-glycerol 3-phosphate + tetradecanoate <=> 1,2-ditetradecanoyl-sn-glycerol 3-phosphate + H2O [cytoplasm]. Genes: peg.4349. EC 3.1.1.4
- Phospholipase A2 (phosphatidate, n-C14:1) (periplasm) (rxn09146): tetradecenoic acid + 1-(7Z-tetradecenoyl)-sn-glycero-3-phosphate(2-) <=> 1,2-ditetradec-7-enoyl-sn-glycerol 3-phosphate + H2O [cytoplasm]. Genes: peg.4349. EC 3.1.1.4
- Phospholipase A2 (phosphatidate, n-C16:1) (periplasm) (rxn09148): hexadecenoate + 1-hexadec-9-enoyl-sn-glycerol 3-phosphate <=> 1,2-dihexadec-9-enoyl-sn-glycerol 3-phosphate + H2O [cytoplasm]. Genes: peg.4349. EC 3.1.1.4
- Phospholipase A2 (phosphatidate, n-C18:1) (periplasm) (rxn09150): octadecenoate + 1-octadec-11-enoyl-sn-glycerol 3-phosphate <=> 1,2-dioctadec-11-enoyl-sn-glycerol 3-phosphate + H2O [cytoplasm]. Genes: peg.4349. EC 3.1.1.4
- Phospholipase A2 (phosphatidylethanolamine, n-C12:0) (periplasm) (rxn09151): 1-Acyl-sn-glycero-3-phosphoethanolamine dodecanoyl + dodecanoate <=> phosphatidylethanolamine didodecanoyl + H2O [cytoplasm]. Genes: peg.4349. EC 3.1.1.4
- Phospholipase A2 (phosphatidylethanolamine, n-C14:0) (periplasm) (rxn09152): phosphatidylethanolamine ditetradecanoyl + H2O <=> tetradecanoate + 1-Acyl-sn-glycero-3-phosphoethanolamine tetradecanoyl [cytoplasm]. Genes: peg.4349. EC 3.1.1.4
- Phospholipase A2 (phosphatidylethanolamine, n-C14:1) (periplasm) (rxn09153): phosphatidylethanolamine ditetradec-7-enoyl + H2O <=> 1-Acyl-sn-glycero-3-phosphoethanolamine tetradec-7-enoyl + tetradecenoic acid [cytoplasm]. Genes: peg.4349. EC 3.1.1.4
- Phospholipase A2 (phosphatidylethanolamine, n-C16:0) (periplasm) (rxn09154): hexadecanoate + 1-Acyl-sn-glycero-3-phosphoethanolamine hexadecanoyl <=> 1,2-dihexadecanoyl-sn-glycero-3-phosphoethanolamine + H2O [cytoplasm]. Genes: peg.4349. EC 3.1.1.4
- Phospholipase A2 (phosphatidylethanolamine, n-C16:1) (periplasm) (rxn09155): 1-Acyl-sn-glycero-3-phosphoethanolamine hexadec-9-enoyl + hexadecenoate <=> phosphatidylethanolamine dihexadec-9enoyl + H2O [cytoplasm]. Genes: peg.4349. EC 3.1.1.4
- Phospholipase A2 (phosphatidylethanolamine, n-C18:0) (periplasm) (rxn09156): octadecanoate + L-2-Lysophosphatidylethanolamine <=> phosphatidylethanolamine dioctadecanoyl + H2O [cytoplasm]. Genes: peg.4349. EC 3.1.1.4
- Phospholipase A2 (phosphatidylethanolamine, n-C18:1) (periplasm) (rxn09157): phosphatidylethanolamine dioctadec-11-enoyl + H2O <=> octadecenoate + L-2-Lysophosphatidylethanolamine [cytoplasm]. Genes: peg.4349. EC 3.1.1.4
- Phospholipase A2 (phosphatidylglycerol, n-C12:0) (periplasm) (rxn09158): 1-dodecanoyl-sn-glycero-3-phospho-(1'-sn-glycerol) + dodecanoate <=> Phosphatidylglycerol didodecanoyl + H2O [cytoplasm]. Genes: peg.4349. EC 3.1.1.4
- Phospholipase A2 (phosphatidylglycerol, n-C14:0) (periplasm) (rxn09159): Phosphatidylglycerol ditetradecanoyl + H2O <=> 1-Acyl-sn-glycero-3-phosphoglycerol tetradecanoyl + tetradecanoate [cytoplasm]. Genes: peg.4349. EC 3.1.1.4
- Phospholipase A2 (phosphatidylglycerol, n-C14:1) (periplasm) (rxn09160): Phosphatidylglycerol ditetradec-7-enoyl + H2O <=> 1-Acyl-sn-glycero-3-phosphoglycerol tetradec-7-enoyl + tetradecenoic acid [cytoplasm]. Genes: peg.4349. EC 3.1.1.4
- Phospholipase A2 (phosphatidylglycerol, n-C16:0) (periplasm) (rxn09161): hexadecanoate + 1-Acyl-sn-glycero-3-phosphoglycerol hexadecanoyl <=> Phosphatidylglycerol dihexadecanoyl + H2O [cytoplasm]. Genes: peg.4349. EC 3.1.1.4
- Phospholipase A2 (phosphatidylglycerol, n-C16:1) (periplasm) (rxn09162): 1-Acyl-sn-glycero-3-phosphoglycerol hexadec-9-enoyl + hexadecenoate <=> Phosphatidylglycerol dihexadec-9-enoyl + H2O [cytoplasm]. Genes: peg.4349. EC 3.1.1.4
- Phospholipase A2 (phosphatidylglycerol, n-C18:0) (periplasm) (rxn09163): 1-Acyl-sn-glycero-3-phosphoglycerol octadecanoyl + octadecanoate <=> Phosphatidylglycerol dioctadecanoyl + H2O [cytoplasm]. Genes: peg.4349. EC 3.1.1.4
- Phospholipase A2 (phosphatidylglycerol, n-C18:1) (periplasm) (rxn09164): Phosphatidylglycerol dioctadec-11-enoyl + H2O <=> octadecenoate + 1-Acyl-sn-glycero-3-phosphoglycerol octadec-11-enoyl [cytoplasm]. Genes: peg.4349. EC 3.1.1.4
- isoheptadecanoyl-Phosphatidylglycerophosphate phosphohydrolase (rxn10265): Diisoheptadecanoylphosphatidylglycerophosphate + H2O => Diisoheptadecanoylphosphatidylglycerol + phosphate [cytoplasm]. Genes: peg.374. EC 3.1.3.27
- anteisoheptadecanoyl-Phosphatidylglycerophosphate phosphohydrolase (rxn10266): Dianteisoheptadecanoylphosphatidylglycerophosphate + H2O => Dianteisoheptadecanoylphosphatidylglycerol + phosphate [cytoplasm]. Genes: peg.374. EC 3.1.3.27
- isotetradecanoyl-Phosphatidylglycerophosphate phosphohydrolase (rxn10267): Diisotetradecanoylphosphatidylglycerophosphate + H2O => Diisotetradecanoylphosphatidylglycerol + phosphate [cytoplasm]. Genes: peg.374. EC 3.1.3.27
- isopentadecanoyl-Phosphatidylglycerophosphate phosphohydrolase (rxn10268): Diisopentadecanoylphosphatidylglycerophosphate + H2O => Diisopentadecanoylphosphatidylglycerol + phosphate [cytoplasm]. Genes: peg.374. EC 3.1.3.27
- anteisopentadecanoyl-Phosphatidylglycerophosphate phosphohydrolase (rxn10269): Dianteisopentadecanoylphosphatidylglycerophosphate + H2O => Dianteisopentadecanoylphosphatidylglycerol + phosphate [cytoplasm]. Genes: peg.374. EC 3.1.3.27
- isohexadecanoyl-Phosphatidylglycerophosphate phosphohydrolase (rxn10270): Diisohexadecanoylphosphatidylglycerophosphate + H2O => Diisohexadecanoylphosphatidylglycerol + phosphate [cytoplasm]. Genes: peg.374. EC 3.1.3.27
- Lysophospholipase L1 (2-acylglycerophosphotidate, n-C16:0) (periplasm) (rxn08799): hexadecanoate + sn-glycerol 3-phosphate <=> 1-hexadecanoyl-sn-glycerol 3-phosphate + H2O [cytoplasm]. Genes: peg.4354. EC 3.1.1.5
- Lysophospholipase L2 (2-acylglycerophosphoethanolamine, n-C16:0) (rxn08841): hexadecanoate + sn-glycero-3-phosphoethanolamine + H(+) <=> 2-hexadecanoyl-sn-glycero-3-phosphoethanolamine + H2O [cytoplasm]. Genes: peg.4354. EC 3.1.1.5
- Lysophospholipase L2 (2-acylglycerophosphoethanolamine, n-C18:0) (rxn08843): sn-glycero-3-phosphoethanolamine + H(+) + octadecanoate <=> 2-octadecanoyl-sn-glycero-3-phosphoethanolamine zwitterion + H2O [cytoplasm]. Genes: peg.4354. EC 3.1.1.5
- 2'-Deoxyguanosine 5'-monophosphate phosphohydrolase (rxn01445): dGMP + H2O => 2'-deoxyguanosine + phosphate [cytoplasm]. Genes: peg.467 or peg.4278. EC 3.1.3.5, 3.1.3.89, 3.1.3.2
- phosphatidylglycerol phosphate phosphatase (periplasm, n-C16:0) (rxn09104): Phosphatidylglycerophosphate dihexadecanoyl + H2O => Phosphatidylglycerol dihexadecanoyl + phosphate [cytoplasm]. Genes: peg.374. EC 3.1.3.27
- phosphatidylglycerol phosphate phosphatase (periplasm, n-C16:1) (rxn09105): Phosphatidylglycerophosphate dihexadec-9-enoyl + H2O => Phosphatidylglycerol dihexadec-9-enoyl + phosphate [cytoplasm]. Genes: peg.374. EC 3.1.3.27
- phosphatidylglycerol phosphate phosphatase (periplasm, n-C18:0) (rxn09106): Phosphatidylglycerophosphate dioctadecanoyl + H2O => Phosphatidylglycerol dioctadecanoyl + phosphate [cytoplasm]. Genes: peg.374. EC 3.1.3.27
- Phospholipase A1 (phosphatidate, n-C16:0) (periplasm) (rxn09126): hexadecanoate + 2-hexadecanoyl-sn-glycerol 3-phosphate <=> 1,2-dihexadecanoyl-sn-glycerol 3-phosphate + H2O [cytoplasm]. Genes: peg.4349. EC 3.1.1.32
- Phospholipase A1 (phosphatidate, n-C18:0) (periplasm) (rxn09128): octadecanoate + 2-octadecanoyl-sn-glycerol 3-phosphate <=> 1,2-dioctadecanoyl-sn-glycerol 3-phosphate + H2O [cytoplasm]. Genes: peg.4349. EC 3.1.1.32
- Phospholipase A1 (phosphatidylethanolamine, n-C18:0) (periplasm) (rxn09135): octadecanoate + 2-octadecanoyl-sn-glycero-3-phosphoethanolamine zwitterion <=> phosphatidylethanolamine dioctadecanoyl + H2O [cytoplasm]. Genes: peg.4349. EC 3.1.1.32
- Phospholipase A2 (phosphatidate, n-C16:0) (periplasm) (rxn09147): hexadecanoate + 1-hexadecanoyl-sn-glycerol 3-phosphate <=> 1,2-dihexadecanoyl-sn-glycerol 3-phosphate + H2O [cytoplasm]. Genes: peg.4349. EC 3.1.1.4
- Phospholipase A2 (phosphatidate, n-C18:0) (periplasm) (rxn09149): octadecanoate + 1-octadecanoyl-sn-glycero-3-phosphate <=> 1,2-dioctadecanoyl-sn-glycerol 3-phosphate + H2O [cytoplasm]. Genes: peg.4349. EC 3.1.1.4
- 3-Deoxy-D-manno-octulosonate-8-phosphate 8-phosphohydrolase (rxn02404): 3-deoxy-alpha-D-manno-2-octulosonate-8-phosphate + H2O => 3-deoxy-D-manno-octulosonate + phosphate [cytoplasm]. Genes: peg.3652. EC 3.1.3.45
- 2',3'-Cyclic GMP 3'-nucleotidohydrolase (rxn03483): 2',3'-cyclophospho-GMP + H2O => H(+) + 3'-GMP [cytoplasm]. Genes: peg.4622. EC 3.1.4.16
- [Acyl-carrier-protein] 4'-pantetheine-phosphohydrolase (rxn06022): Apoprotein [acyl carrier protein] + (R)-4'-phosphopantetheine <=> ACP + H2O [cytoplasm]. Genes: peg.359. EC 3.1.4.14
- 1,4-dihydroxy-2-naphthoyl-CoA hydrolase (rxn05023): 1,4-dihydroxy-2-naphthoyl-CoA + H2O => CoA + H(+) + 1,4-dihydroxy-2-naphthoate [cytoplasm]. Genes: peg.2669. EC 3.1.2.28
- Guanosine 5'-monophosphate phosphohydrolase (rxn00913): GMP + H2O => guanosine + phosphate [cytoplasm]. Genes: peg.467 or peg.4278. EC 3.1.3.5, 3.1.3.2
- Nicotinamide ribonucleotide phosphohydrolase (rxn01670): beta-nicotinamide D-ribonucleotide + H2O => beta-nicotinamide D-riboside + phosphate [cytoplasm]. Genes: peg.467 or peg.4278 or peg.4460. EC 3.1.3.5
- Nicotinate D-ribonucleotide phosphohydrolase (rxn02400): nicotinate beta-D-ribonucleotide + H2O => beta-D-ribosylnicotinate + phosphate [cytoplasm]. Genes: peg.467 or peg.4278. EC 3.1.3.5
- Xanthosine 5'-phosphate phosphohydrolase (rxn01961): XMP + H2O => xanthosine + phosphate [cytoplasm]. Genes: peg.467 or peg.4278. EC 3.1.3.5
- Inosine 5'-monophosphate phosphohydrolase (rxn00831): IMP + H2O => inosine + phosphate [cytoplasm]. Genes: peg.467 or peg.4278. EC 3.1.3.5, 3.1.3.99
- Uridine 5'-monophosphate phosphohydrolase (rxn00708): UMP + H2O => uridine + phosphate [cytoplasm]. Genes: peg.467 or peg.4278. EC 3.1.3.5, 3.1.3.2, 3.1.3.91
- Adenosine 5'-monophosphate phosphohydrolase (rxn00132): AMP + H2O => adenosine + phosphate [cytoplasm]. Genes: peg.467 or peg.4278. EC 3.1.3.5, 3.1.3.2
- 6-Phospho-D-glucono-1,5-lactone lactonohydrolase (rxn01476): 6-phospho-D-glucono-1,5-lactone + H2O <=> 6-phospho-D-gluconate + H(+) [cytoplasm]. Genes: peg.791. EC 3.1.1.31
- guanosine-3',5'-bis(diphosphate) 3'-diphosphohydrolase (rxn00242): guanosine 3',5'-bis(diphosphate) + H2O => GDP + diphosphate + H(+) [cytoplasm]. Genes: peg.4038. EC 3.1.7.2
- 2',3'-Cyclic AMP 3'-nucleotidohydrolase (rxn02521): 2',3'-cyclophospho-AMP + H2O => 3'-AMP + H(+) [cytoplasm]. Genes: peg.4622. EC 3.1.4.16
- 2',3'-Cyclic UMP 3'-nucleotidohydrolase (rxn02522): 2',3'-cyclophospho-UMP + H2O => 3'-UMP + H(+) [cytoplasm]. Genes: peg.4622. EC 3.1.4.16
- Adenosine 3',5'-bisphosphate 3'-phosphohydrolase (rxn00137): adenosine 3',5'-bisphosphate + H2O => AMP + phosphate [cytoplasm]. Genes: peg.4623. EC 3.1.3.7
- (R)-S-Lactoylglutathione hydrolase (rxn01274): (R)-S-lactoylglutathione + H2O => (R)-lactate + H(+) + glutathione [cytoplasm]. Genes: peg.225. EC 3.1.2.6
- sn-Glycero-3-phosphocholine glycerophosphohydrolase (rxn00758): sn-glycerol 3-phosphate + H(+) + choline <=> sn-glycerol 3-phosphocholine + H2O [cytoplasm]. Genes: peg.2650 or peg.3851. EC 3.1.4.46, 3.1.4.2
- Glycerophosphodiester phosphodiesterase (rxn08669): sn-glycero-3-phospho-(1'-rac-glycerol) + H2O <=> sn-glycerol 3-phosphate + H(+) + glycerol [cytoplasm]. Genes: peg.2650 or peg.3851. EC 3.1.4.46
- D-glycero-beta-D-manno-heptose 1,7-bisphosphate 7-phosphohydrolase (rxn03919): D-glycero-beta-D-manno-heptose 1,7-bisphosphate + H2O => D-glycero-beta-D-manno-heptose 1-phosphate + phosphate [cytoplasm]. Genes: peg.218. EC 3.1.3.82
- 1D-myo-Inositol 1-phosphate phosphohydrolase (rxn00881): 1D-myo-inositol 1-phosphate + H2O => myo-inositol + phosphate [cytoplasm]. Genes: peg.649 or peg.2872 or peg.4471. EC 3.1.3.25
- 1D-myo-Inositol 4-phosphate phosphohydrolase (rxn00882): 1D-myo-inositol 4-phosphate + H2O => myo-inositol + phosphate [cytoplasm]. Genes: peg.649 or peg.2872 or peg.4471. EC 3.1.3.25
- 1D-myo-Inositol 3-phosphate phosphohydrolase (rxn00883): 1D-myo-inositol 3-phosphate + H2O => myo-inositol + phosphate [cytoplasm]. Genes: peg.649 or peg.2872 or peg.4471. EC 3.1.3.25
- sn-Glycero-3-phosphoethanolamine glycerophosphohydrolase (rxn01073): sn-glycero-3-phosphoethanolamine + H2O <=> sn-glycerol 3-phosphate + H(+) + ethanolamine [cytoplasm]. Genes: peg.2650 or peg.3851. EC 3.1.4.2, 3.1.4.46
- Trehalose-6-phosphate phosphohydrolase (rxn02004): alpha,alpha-trehalose 6-phosphate + H2O => alpha,alpha-trehalose + phosphate [cytoplasm]. Genes: peg.2408. EC 3.1.3.12
- D-Fructose-1,6-bisphosphate 1-phosphohydrolase (rxn00549): beta-D-fructose 1,6-bisphosphate + H2O => beta-D-fructose 6-phosphate + phosphate [cytoplasm]. Genes: peg.4641 or peg.4041. EC 3.1.3.11
- R07677 (rxn07492): L-Ascorbate 6-phosphate + H2O => 3-dehydro-L-gulonate 6-phosphate + H(+) [cytoplasm]. Genes: peg.4599. EC 3.1.1.-
- 2-Amino-4-hydroxy-6-(erythro-1,2,3-trihydroxypropyl) dihydropteridine triphosphate phosphohydrolase (alkaline optimum) (rxn03167): 7,8-Dihydroneopterin 3'-triphosphate + 3 H2O => Dihydroneopterin + 3 H(+) + 3 phosphate [cytoplasm]. Genes: peg.329. EC 3.1.3.1
- D-Glucose-1-phosphate phosphohydrolase (rxn00221): alpha-D-glucose 1-phosphate + H2O => D-glucose + phosphate [cytoplasm]. Genes: peg.1044. EC 3.1.3.10
- O-phospho-L-serine phosphohydrolase (rxn00420): O-phospho-L-serine + H2O => L-serine + phosphate [cytoplasm]. Genes: peg.4855. EC 3.1.3.3
- Cytidine-5'-monophosphate phosphohydrolase (rxn00363): CMP + H2O => cytidine + phosphate [cytoplasm]. Genes: peg.467 or peg.4278. EC 3.1.3.5, 3.1.3.91, 3.1.3.2
- R07280 (rxn05039): 5-Amino-6--5-phosphoribitylaminouracil + H2O => 4--1-D-Ribitylamino-5-aminouracil + phosphate [cytoplasm]. EC 3.1.3.104
- Choline sulfate sulfohydrolase (rxn00756): choline sulfate + H2O => H(+) + sulfate + choline [cytoplasm]. Genes: peg.2839. EC 3.1.6.6
- 2',3'-Cyclic CMP 3'-nucleotidohydrolase (rxn02762): 2',3'-cyclophospho-CMP + H2O => H(+) + 3'-CMP [cytoplasm]. Genes: peg.4622. EC 3.1.4.16
- Glycerone phosphate phosphohydrolase (rxn00743): dihydroxyacetone phosphate + H2O => dihydroxyacetone + phosphate [cytoplasm]. Genes: peg.329. EC 3.1.3.1
